Tetrahydrofolate biosynthesis in Flavobacterium columnare

Class: Cofactor biosynthesis. Proteins placed by automatic annotation (unreviewed entries).

Sub-pathway: 2-amino-4-hydroxy-6-hydroxymethyl-7,8-dihydropteridine diphosphate from 7,8-dihydroneopterin triphosphate
Step 3 of 4: dihydroneopterin aldolase (EC 4.1.2.25). Genes: folB (EH230_08785, A0A437UBJ6)
  7,8-dihydroneopterin = 6-hydroxymethyl-7,8-dihydropterin + glycolaldehyde [RHEA:10540]

Sub-pathway: 7,8-dihydrofolate from 2-amino-4-hydroxy-6-hydroxymethyl-7,8-dihydropteridine diphosphate and 4-aminobenzoate
Step 1 of 2: dihydropteroate synthase (EC 2.5.1.15). Genes: folP (EH230_06375, A0A437UAD2)
  (7,8-dihydropterin-6-yl)methyl diphosphate + 4-aminobenzoate = 7,8-dihydropteroate + diphosphate [RHEA:19949]

Sub-pathway: 5,6,7,8-tetrahydrofolate from 7,8-dihydrofolate
Step 1 of 1: dihydrofolate reductase (EC 1.5.1.3). Genes: EH230_11015 (A0A437UCM6)
  (6S)-5,6,7,8-tetrahydrofolate + NADP(+) = 7,8-dihydrofolate + NADPH + H(+) [RHEA:15009]

Not placed at a step:
Other members. Genes: folK (EH230_10590, A0A2N9P9D6)
